Valine, leucine and isoleucine degradation - Halobacillus salinarum
KEGG pathway hsan00280
Organism: Halobacillus salinarum (Prokaryotes > Bacteria > Bacilli > Halobacillus)
Projected from a reference pathway through KEGG orthologs, so not all of it need apply to this organism.
Only part of this genome's gene assignments is listed here.
Class: Metabolism > Amino acid metabolism

[Leucine degradation, leucine => acetoacetate + acetyl-CoA (module M00036, partly present)]
Step 1: L-Leucine <=> 4-Methyl-2-oxopentanoate. L-Leucine + 2-Oxoglutarate <=> 4-Methyl-2-oxopentanoate + L-Glutamate (R01090, EC 2.6.1.42). Catalysed by branched-chain amino acid aminotransferase: MUN89_03150, MUN89_08360, ilvE (MUN89_15410).
Step 2: 4-Methyl-2-oxopentanoate + Enzyme N6-(lipoyl)lysine => [Dihydrolipoyllysine-residue (2-methylpropanoyl)transferase] S-(3-methylbutanoyl)dihydrolipoyllysine. 4-Methyl-2-oxopentanoate + Thiamin diphosphate <=> 3-Methyl-1-hydroxybutyl-ThPP + CO2 (R07601, EC 1.2.4.4). Catalysed by 2-oxoisovalerate dehydrogenase E1 component subunit alpha: pdhA (MUN89_08180), MUN89_11365; 2-oxoisovalerate dehydrogenase E1 component subunit beta: MUN89_11370. Then: 3-Methyl-1-hydroxybutyl-ThPP + Enzyme N6-(lipoyl)lysine <=> [Dihydrolipoyllysine-residue (2-methylpropanoyl)transferase] S-(3-methylbutanoyl)dihydrolipoyllysine + Thiamin diphosphate (R07602, EC 1.2.4.4). Catalysed by 2-oxoisovalerate dehydrogenase E1 component subunit alpha: pdhA, MUN89_11365; 2-oxoisovalerate dehydrogenase E1 component subunit beta: MUN89_11370.
Step 3: [Dihydrolipoyllysine-residue (2-methylpropanoyl)transferase] S-(3-methylbutanoyl)dihydrolipoyllysine => 3-Methylbutanoyl-CoA + Enzyme N6-(dihydrolipoyl)lysine. 3-Methylbutanoyl-CoA + Enzyme N6-(dihydrolipoyl)lysine <=> CoA + [Dihydrolipoyllysine-residue (2-methylpropanoyl)transferase] S-(3-methylbutanoyl)dihydrolipoyllysine (R04097, EC 2.3.1.168). Catalysed by 2-oxoisovalerate dehydrogenase E2 component (dihydrolipoyl transacylase): MUN89_11375.
Step 4: Enzyme N6-(dihydrolipoyl)lysine => Enzyme N6-(lipoyl)lysine. Enzyme N6-(dihydrolipoyl)lysine + NAD+ <=> Enzyme N6-(lipoyl)lysine + NADH + H+ (R07618, EC 1.8.1.4). Catalysed by dihydrolipoyl dehydrogenase: lpdA (MUN89_11360), lpdA (MUN89_14755).
Step 5: From the product of step 3: 3-Methylbutanoyl-CoA => 3-Methylcrotonyl-CoA. 3-Methylbutanoyl-CoA + FAD <=> 3-Methylcrotonyl-CoA + FADH2 (R04095, EC 1.3.8.7). Catalysed by acyl-CoA dehydrogenase: MUN89_18690.
Step 6: 3-Methylcrotonyl-CoA => 3-Methylglutaconyl-CoA. Reaction R04138.
Step 7: 3-Methylglutaconyl-CoA <=> (S)-3-Hydroxy-3-methylglutaryl-CoA. Reaction R02085.
Step 8: (S)-3-Hydroxy-3-methylglutaryl-CoA => Acetoacetate. (S)-3-Hydroxy-3-methylglutaryl-CoA <=> Acetyl-CoA + Acetoacetate (R01360, EC 4.1.3.4). Catalysed by hydroxymethylglutaryl-CoA lyase: MUN89_13335.

[Further reactions]
- Propanoyl-CoA => (S)-Methylmalonyl-CoA. ATP + Propanoyl-CoA + HCO3- <=> ADP + Orthophosphate + (S)-Methylmalonyl-CoA (R01859, EC 6.4.1.3). Catalysed by propionyl-CoA carboxylase beta subunit: MUN89_11570.
- (S)-Methylmalonyl-CoA <=> (R)-Methylmalonyl-CoA. (R)-Methylmalonyl-CoA <=> (S)-Methylmalonyl-CoA (R02765, EC 5.1.99.1). Catalysed by methylmalonyl-CoA/ethylmalonyl-CoA epimerase: MUN89_00595.
- (R)-Methylmalonyl-CoA <=> Succinyl-CoA (R00833, EC 5.4.99.2). Catalysed by methylmalonyl-CoA mutase, N-terminal domain: MUN89_11560.
- L-Leucine <=> 4-Methyl-2-oxopentanoate. L-Leucine + H2O + NAD+ <=> 4-Methyl-2-oxopentanoate + Ammonia + NADH + H+ (R01088, EC 1.4.1.9). Catalysed by leucine dehydrogenase: bcd (MUN89_11350).
- 3-Methyl-2-oxobutanoic acid + Thiamin diphosphate => 2-Methyl-1-hydroxypropyl-ThPP. 3-Methyl-2-oxobutanoic acid + Thiamin diphosphate <=> 2-Methyl-1-hydroxypropyl-ThPP + CO2 (R07599, EC 1.2.4.4). Catalysed by 2-oxoisovalerate dehydrogenase E1 component subunit alpha: pdhA, MUN89_11365; 2-oxoisovalerate dehydrogenase E1 component subunit beta: MUN89_11370.
- 2-Methyl-1-hydroxypropyl-ThPP + Enzyme N6-(lipoyl)lysine <=> [Dihydrolipoyllysine-residue (2-methylpropanoyl)transferase] S-(2-methylpropanoyl)dihydrolipoyllysine + Thiamin diphosphate (R07600, EC 1.2.4.4). Catalysed by 2-oxoisovalerate dehydrogenase E1 component subunit alpha: pdhA, MUN89_11365; 2-oxoisovalerate dehydrogenase E1 component subunit beta: MUN89_11370.
- (S)-3-Methyl-2-oxopentanoic acid + Thiamin diphosphate => 2-Methyl-1-hydroxybutyl-ThPP. (S)-3-Methyl-2-oxopentanoic acid + Thiamin diphosphate <=> 2-Methyl-1-hydroxybutyl-ThPP + CO2 (R07603, EC 1.2.4.4). Catalysed by 2-oxoisovalerate dehydrogenase E1 component subunit alpha: pdhA, MUN89_11365; 2-oxoisovalerate dehydrogenase E1 component subunit beta: MUN89_11370.
- Enzyme N6-(lipoyl)lysine + 2-Methyl-1-hydroxybutyl-ThPP => [Dihydrolipoyllysine-residue (2-methylpropanoyl)transferase] S-(2-methylbutanoyl)dihydrolipoyllysine + Thiamin diphosphate. 2-Methyl-1-hydroxybutyl-ThPP + Enzyme N6-(lipoyl)lysine <=> [Dihydrolipoyllysine-residue (2-methylpropanoyl)transferase] S-(2-methylbutanoyl)dihydrolipoyllysine + Thiamin diphosphate (R07604, EC 1.2.4.4). Catalysed by 2-oxoisovalerate dehydrogenase E1 component subunit alpha: pdhA, MUN89_11365; 2-oxoisovalerate dehydrogenase E1 component subunit beta: MUN89_11370.
- [Dihydrolipoyllysine-residue (2-methylpropanoyl)transferase] S-(2-methylbutanoyl)dihydrolipoyllysine => (S)-2-Methylbutanoyl-CoA + Enzyme N6-(dihydrolipoyl)lysine. (S)-2-Methylbutanoyl-CoA + Enzyme N6-(dihydrolipoyl)lysine <=> CoA + [Dihydrolipoyllysine-residue (2-methylpropanoyl)transferase] S-(2-methylbutanoyl)dihydrolipoyllysine (R03174, EC 2.3.1.168). Catalysed by 2-oxoisovalerate dehydrogenase E2 component (dihydrolipoyl transacylase): MUN89_11375.
- (S)-2-Methylbutanoyl-CoA => 2-Methylbut-2-enoyl-CoA. (S)-2-Methylbutanoyl-CoA + Acceptor <=> 2-Methylbut-2-enoyl-CoA + Reduced acceptor (R03172, EC 1.3.8.1, 1.3.8.7). Catalysed by butyryl-CoA dehydrogenase: MUN89_05035; acyl-CoA dehydrogenase: MUN89_18690.
- 2-Methylacetoacetyl-CoA => Propanoyl-CoA + Acetyl-CoA. Propanoyl-CoA + Acetyl-CoA <=> CoA + 2-Methylacetoacetyl-CoA (R00927, EC 2.3.1.16). Catalysed by acetyl-CoA acyltransferase: MUN89_03810, MUN89_08910.
- Acetyl-CoA <=> Acetoacetyl-CoA. 2 Acetyl-CoA <=> CoA + Acetoacetyl-CoA (R00238, EC 2.3.1.16, 2.3.1.9). Catalysed by acetyl-CoA C-acetyltransferase: MUN89_03580, MUN89_05020; acetyl-CoA acyltransferase: MUN89_03810, MUN89_08910.
- [Dihydrolipoyllysine-residue (2-methylpropanoyl)transferase] S-(2-methylpropanoyl)dihydrolipoyllysine => 2-Methylpropanoyl-CoA + Enzyme N6-(dihydrolipoyl)lysine. 2-Methylpropanoyl-CoA + Enzyme N6-(dihydrolipoyl)lysine <=> CoA + [Dihydrolipoyllysine-residue (2-methylpropanoyl)transferase] S-(2-methylpropanoyl)dihydrolipoyllysine (R02662, EC 2.3.1.168). Catalysed by 2-oxoisovalerate dehydrogenase E2 component (dihydrolipoyl transacylase): MUN89_11375.
- 2-Methylpropanoyl-CoA => 2-Methylprop-2-enoyl-CoA. 2-Methylpropanoyl-CoA + Acceptor <=> 2-Methylprop-2-enoyl-CoA + Reduced acceptor (R02661, EC 1.3.8.1, 1.3.8.7). Catalysed by butyryl-CoA dehydrogenase: MUN89_05035; acyl-CoA dehydrogenase: MUN89_18690.
- (S)-3-Hydroxyisobutyrate <=> (S)-Methylmalonate semialdehyde. (S)-3-Hydroxyisobutyrate + NAD+ <=> (S)-Methylmalonate semialdehyde + NADH + H+ (R05066, EC 1.1.1.31). Catalysed by 3-hydroxyisobutyrate dehydrogenase: MUN89_06600, MUN89_11380.
- (S)-Methylmalonate semialdehyde => Methylmalonate. (S)-Methylmalonate semialdehyde + NAD+ + H2O <=> Methylmalonate + NADH + H+ (R03869, EC 1.2.1.3). Catalysed by aldehyde dehydrogenase (NAD+): MUN89_11635.
- Acetoacetate <=> Acetoacetyl-CoA. Succinyl-CoA + Acetoacetate <=> Succinate + Acetoacetyl-CoA (R00410, EC 2.8.3.5). Catalysed by 3-oxoacid CoA-transferase subunit A: MUN89_03175; 3-oxoacid CoA-transferase subunit B: MUN89_03180.
- L-Valine <=> 3-Methyl-2-oxobutanoic acid. L-Valine + 2-Oxoglutarate <=> 3-Methyl-2-oxobutanoic acid + L-Glutamate (R01214, EC 2.6.1.42). Catalysed by branched-chain amino acid aminotransferase: MUN89_03150, MUN89_08360, ilvE.
- L-Valine <=> 3-Methyl-2-oxobutanoic acid. L-Valine + H2O + NAD+ <=> 3-Methyl-2-oxobutanoic acid + Ammonia + NADH + H+ (R01434, EC 1.4.1.9). Catalysed by leucine dehydrogenase: bcd.
- 2-Methyl-3-oxopropanoate => Propanoyl-CoA. 2-Methyl-3-oxopropanoate + CoA + NAD+ <=> Propanoyl-CoA + CO2 + NADH + H+ (R00922, EC 1.2.1.27). Catalysed by malonate-semialdehyde dehydrogenase (acetylating) / methylmalonate-semialdehyde dehydrogenase: MUN89_06330.
- L-Isoleucine <=> (S)-3-Methyl-2-oxopentanoic acid. L-Isoleucine + 2-Oxoglutarate <=> (S)-3-Methyl-2-oxopentanoic acid + L-Glutamate (R02199, EC 2.6.1.42). Catalysed by branched-chain amino acid aminotransferase: MUN89_03150, MUN89_08360, ilvE.
- L-3-Aminoisobutanoate <=> (S)-Methylmalonate semialdehyde. L-3-Aminoisobutanoate + 2-Oxoglutarate <=> (S)-Methylmalonate semialdehyde + L-Glutamate (R04188, EC 2.6.1.22). Catalysed by 4-aminobutyrate aminotransferase / (S)-3-amino-2-methylpropionate transaminase / 5-aminovalerate transaminase: gabT (MUN89_20475).
